Organism: Eucalyptus grandis
Source: EgrandisCyc enzyme list, placed on PMN pathways by enzyme name (computationally predicted pathway/genome database)

Reactions in order:
1. H+ + NADPH + pyridoxal <=> NADP+ + pyridoxine (EC 1.1.1.65)
   enzyme: pyridoxine 4-dehydrogenase, encoded by Eucgr.A01423, Eucgr.A02042
2. ATP + pyridoxine => H+ + ADP + pyridoxine 5'-phosphate (EC 2.7.1.35)
   no enzyme is linked to this step in the database
3. dioxygen + pyridoxine 5'-phosphate => hydrogen peroxide + pyridoxal 5'-phosphate (EC 1.4.3.5)
   enzyme: pyridoxine 5'-phosphate oxidase, encoded by Eucgr.D02387, Eucgr.F02123
4. ATP + pyridoxamine => H+ + ADP + pyridoxamine 5'-phosphate (EC 2.7.1.35)
   no enzyme is linked to this step in the database
5. dioxygen + H2O + pyridoxamine 5'-phosphate => ammonium + hydrogen peroxide + pyridoxal 5'-phosphate (EC 1.4.3.5)
   enzyme: pyridoxamine 5'-phosphate oxidase, encoded by Eucgr.D02387, Eucgr.F02123
6. pyridoxal + ATP => pyridoxal 5'-phosphate + H+ + ADP (EC 2.7.1.35)
   enzyme: pyridoxal kinase, encoded by Eucgr.F02818

Genes (5): Eucgr.A01423, Eucgr.A02042, Eucgr.D02387, Eucgr.F02123, Eucgr.F02818

This is the pathway pyridoxal 5'-phosphate salvage I

Identifier: PLPSAL-PWY
Synonyms: vitamin B6 salvage I
Pathway class: Vitamin B6 Biosynthesis
Evidence in the reference record: experimental

Summary (from the reference record of this pathway):
General background: Vitamin B6 (VB6) exists in various forms such as the vitamers pyridoxal, pyridoxine and pyridoxamine from which the corresponding phosphorylated derivatives are formed. The active form of vitamin B6, i.e. pyridoxal 5'-phosphate (PLP) is metabolized via two pathways, the de novo biosynthetic pathway and the salvage pathway (this pathway) [PMID 16157873] [PMID 17512961]. VB6 is of essential importance for the survival of any organism as it acts as coenzyme for many enzymes (e.g. transaminases, decarboxylases, dehydratases, racemases) involved in the metabolism of amino acids [PMID 2192609]. In addition, VB6 has been shown to possess a perceived anti-oxidative property which biological significance however remains to be determined [PMID 10687384]. Animals do not have the metabolic ability to biosynthesize VB6 and have to intake the vitamin in their diet. It has been a subject of research to evaluate the evolution of the biosynthesis of vitamin B6 and derivatives in eubacteria, archaebacteria, and eukaryotes indicating the dynamic nature of this pathway, retention of enzymes/reactions involved in the interconversion of a range of vitamers [PMID 10024608] and the resulting differentiation of heterotrophy among the various species [PMID 15483325]. About the pathway: The pyridoxal 5'-phosphate salvage pathway comprises two main reactions catalyzed by pyridoxal kinase (PK) and pyridoxine 5'-phosphate oxidase (PPOX). The former enzyme catalyzes the transfer of a phosphate group from ATP to the 5-hydroxyl group of the B6 vitamers pyridoxal, pyridoxine and pyridoxamine, hence creating either the final pyridoxal 5'-phosphate (PLP) or the phosphorylated intermediates of pyridoxine and pyridoxamine. The enzyme has been isolated from and partially characterized in Arabidopsis thaliana being shown a close similarity to the structure of the mammalian counterpart enzyme [PMID 12244454]. In addition, pyridoxal kinase from Arabidopsis also was shown to contribute to the regulation of Na(+) and K(+) homeostasis [PMID 11910005] and root hair development in Arabidopsis [PMID 12068103]. The 5'-phosphorylated intermediates of pyridoxine and pyridoxamine are substrates for the bifunctional pyridoxine (pyridoxamine) 5'-phosphate oxidase (PPOX) catalyzing their oxidative conversion to pyridoxal 5'-phosphate (PLP). Two isoforms of this enzyme had been partially purified and characterized from wheat expressing different preferences for either pyridoxine 5'- phosphate alone or for both pyridoxine and pyridoxamine 5'-phosphate [PMID 7138019]. The gene encoding PPOX has also been cloned from Arabidopsis, recombinant expressed and partially characterized. In contrary to pyridoxal kinase (PK) predicted to be a cytosolic protein [PMID 12068103] the gene encoding pyridoxine (pyridoxamine) 5'-phosphate oxidase carries a N-terminal plastidial targeting signal [PMID 17224143].
